Organism: Mus musculus (translated from human by orthology)

Regulation collected from pathway and interaction resources:
- E2f4 (Transcription factor E2F4) regulates transcription of [this gene product] [HTRIdb; PMID 17531812]

Target: Glipr1l1
Identifier: Q9DAG6
Protein name: GLIPR1-like protein 1